Organism: Drosophila melanogaster

Function
Facilitative glucose transporter.

Transport
D-Glucose: Liver, Hepatocyte, Cytosol => Blood Vessel; transporter in Liver, Hepatocyte, Cell Membrane
D-Glucose: Extracellular Space <=> Cytosol; transporter in Cell Membrane
D-Glucose: Extracellular Space => Pancreas, Beta cell, Cytoplasm; transporter in Pancreas, Beta cell, Cell Membrane

Enzyme or complex: Solute carrier family 2, facilitated glucose transporter member 2 (Glucose transporter type 1, Glut1, UniProt Q9W0L2)